Organism: Rissa tridactyla. Proteins placed by automatic annotation (unreviewed entries).

Sub-pathway: CTP from UDP
Step 2 of 2: CTP synthase (glutamine hydrolyzing) (EC 6.3.4.2). Genes: Ctps1 (RISTRI_R07356, A0A7L3SGU7), Ctps2 (RISTRI_R08239, A0A7L3SY17)
  UTP + L-glutamine + ATP + H2O = CTP + L-glutamate + ADP + phosphate + 2 H(+) [RHEA:26426]

Pathway: CTP biosynthesis via de novo pathway (pyrimidine metabolism) in Rissa tridactyla.
